Biotin metabolism - Methanosarcina flavescens
KEGG pathway mfz00780
Organism: Methanosarcina flavescens (Prokaryotes > Archaea > Methanobacteriota > Methanosarcina)
Genes are placed on KEGG's reference pathway by orthology. The organism may not use every step.
Class: Metabolism > Metabolism of cofactors and vitamins

Biotin (vitamin H or vitamin B7) is the essential cofactor of biotin-dependent carboxylases, such as pyruvate carboxylase and acetyl-CoA carboxylase. Mammals cannot synthesize biotin, while in bacteria, fungi, and plants it is synthesized from pimelate thioester through different pathways. In E. coli and many organisms, pimelate thioester is derived from malonyl-ACP. The pathway starts with the methylation to malonyl-ACP methyl ester, followed by the fatty acid chain elongation cycle to form pimeloyl-ACP methyl ester, which is then demethylated to form pimeloyl-ACP. Pimeloyl-ACP is converted to biotin through the final four steps in the biotin bicyclic ring assembly, which are conserved among biotin-producing organisms. In B. subtilis, biotin is derived from pimeloyl-ACP formed by oxidative cleavage of long-chain acyl-ACPs. Some bacteria synthesize biotin from pimeloyl-CoA derived from pimelate. Biotin is covalently attached to biotin-dependent carboxylase by biotin protein ligase, also known as holocarboxylase synthase in mammals, to form an active holocarboxylase. After degradation of the biotinylated carboxylase into biocytin, it is further degraded by biotinidase to release free biotin, which is recycled in holocarboxylase synthesis. Biotin is catabolized by beta-oxidation of the valeric acid side chain or oxidation of sulfur in the heterocyclic ring.

Reactions:
- Biotin => Biotinyl-5'-AMP. ATP + Biotin <=> Diphosphate + Biotinyl-5'-AMP (R01074, EC 6.3.4.15). Catalysed by BirA family transcriptional regulator, biotin operon repressor / biotin---[acetyl-CoA-carboxylase] ligase: AOB57_004665.
- Biotinyl-5'-AMP => Holo-[carboxylase]. Biotinyl-5'-AMP + Apo-[carboxylase] <=> AMP + Holo-[carboxylase] (R05145, EC 6.3.4.15). Catalysed by BirA family transcriptional regulator, biotin operon repressor / biotin---[acetyl-CoA-carboxylase] ligase: AOB57_004665.
